Methionine Metabolism in Meiothermus timidus DSM 17022
Subsystem of EMBL GEMs Meiothermus timidus DSM 17022, a genome-scale metabolic model of Meiothermus timidus DSM 17022. It holds 22 reactions and 13 genes.
The model file names no subsystems; reactions are grouped by the subsystem or pathway that their identifiers have in BiGG, VMH, KEGG or MetaCyc, so a group may be only a fragment of its pathway.

1. Homoserine O trans acetylase (HSERTA), EC 2.3.1.31
   Acetyl-CoA + L-Homoserine ⇌ CoA + O Acetyl L homoserine  (cytosol)
   Genes: WP_018465890.1 or WP_018465891.1

2. O acetylhomoserine  thiol  lyase (AHSERL2), EC 2.5.1.49
   Hydrogen sulfide + O Acetyl L homoserine → Acetate + H+ + L-Homocysteine  (cytosol)
   Genes: WP_018465513.1 or WP_018465890.1 or WP_026234791.1

3. Adenosylhomocysteinase (AHCi), EC 3.3.1.1
   S-Adenosyl-L-homocysteine + H2O ⇌ Adenosine + L-Homocysteine  (cytosol)
   Genes: WP_018465629.1

4. Homocysteine S-methyltransferase (HCYSMT), EC 2.1.1.10
   S-Adenosyl-L-methionine + L-Homocysteine → S-Adenosyl-L-homocysteine + H+ + L-Methionine  (cytosol)
   Genes: WP_018465517.1

5. S-adenosylhomocysteine nucleosidase (AHCYSNS), EC 3.2.2.9
   S-Adenosyl-L-homocysteine + H2O → Adenine + S-Ribosyl-L-homocysteine  (cytosol)
   Genes: WP_084784908.1

6. S-ribosylhomocysteine cleavage enzyme (RHCCE), EC 4.4.1.21
   S-Ribosyl-L-homocysteine → 4,5-dihydroxy-2,3-pentanedione + L-Homocysteine  (cytosol)
   Genes: WP_018465628.1

7. 4,5-dihydroxy-2,3-pentanedione cyclization (spontaneous) (DHPTDCs)
   4,5-dihydroxy-2,3-pentanedione → H2O + 4-hydroxy-5-methyl-3(2H)-furanone  (cytosol)
   Genes: none (spontaneous)

8. Methionine synthase (METS), EC 2.1.1.13
   5-Methyltetrahydrofolate + L-Homocysteine → H+ + L-Methionine + 5,6,7,8-Tetrahydrofolate  (cytosol)
   Genes: WP_018465887.1 or WP_084784960.1

9. Methionine adenosyltransferase (METAT), EC 2.5.1.6
   ATP + H2O + L-Methionine → S-Adenosyl-L-methionine + Phosphate + Diphosphate  (cytosol)
   Genes: WP_026234912.1

10. Methionine g lyase (METGL), EC 4.4.1.11
   H2O + L-Methionine → 2-Oxobutanoate + Ammonium + Methanethiol  (cytosol)
   Genes: WP_018465513.1

11. Methionine oxidation (spontaneous) (METOX1s)
   Hydrogen peroxide + L-Methionine → H2O + L-Methionine Sulfoxide  (cytosol)
   Genes: none (spontaneous)

12. L-methionine-S-oxide reductase (METSOXR1), EC 1.8.4.14
   L-Methionine Sulfoxide + Reduced thioredoxin → H2O + L-Methionine + Oxidized thioredoxin  (cytosol)
   Genes: WP_018464977.1

13. Methionine oxidation 2 (spontaneous) (METOX2s)
   Hydrogen peroxide + L-Methionine → H2O + L-methionine-R-sulfoxide  (cytosol)
   Genes: none (spontaneous)

14. L-methionine-R-sulfoxide reductase (METSOXR2), EC 1.8.4.14
   L-methionine-R-sulfoxide + Reduced thioredoxin → H2O + L-Methionine + Oxidized thioredoxin  (cytosol)
   Genes: WP_018464977.1

15. METS (METS_1), EC 2.1.1.13
   5-Methyltetrahydrofolate + L-Homocysteine → L-Methionine + 5,6,7,8-Tetrahydrofolate  (cytosol)
   Genes: WP_084784960.1

16. Metb1 (METB1), EC 2.5.1.48
   L-Cysteine + O Acetyl L homoserine → Acetate + L-Cystathionine + H+  (cytosol)
   Genes: WP_018465513.1

17. Cystathionine g lyase (CYSTGL), EC 4.4.1.1
   L-Cystathionine + H2O → 2-Oxobutanoate + L-Cysteine + Ammonium  (cytosol)
   Genes: WP_018465513.1

18. O-succinylhomoserine lyase (L-cysteine) (SHSL1), EC 2.5.1.48
   L-Cysteine + O-Succinyl-L-homoserine → L-Cystathionine + H+ + Succinate  (cytosol)
   Genes: WP_018465513.1 or WP_018465890.1

19. Cystathionine b-lyase (CYSTL), EC 4.4.1.8
   L-Cystathionine + H2O → L-Homocysteine + Ammonium + Pyruvate  (cytosol)
   Genes: WP_018465890.1 or WP_018466879.1

20. Homoserine O-succinyltransferase (HSST), EC 2.3.1.46
   L-Homoserine + Succinyl-CoA → CoA + O-Succinyl-L-homoserine  (cytosol)

21. O-succinylhomoserine lyase (H2S) (SHSL2r), EC 2.5.1.48
   Hydrogen sulfide + O-Succinyl-L-homoserine → H+ + L-Homocysteine + Succinate  (cytosol)
   Genes: WP_018465513.1 or WP_018465890.1

22. O succinylhomoserine lyase  elimination   reversible (SHSL4r), EC 4.2.99.9
   H2O + O-Succinyl-L-homoserine → 2-Oxobutanoate + H+ + Ammonium + Succinate  (cytosol)
   Genes: WP_018465513.1

Genes: WP_018465629.1, WP_084784908.1, WP_018465513.1, WP_018465890.1, WP_026234791.1, WP_018466879.1, WP_018465517.1, WP_018465891.1, WP_026234912.1, WP_018465887.1, WP_084784960.1, WP_018464977.1, WP_018465628.1